Pyruvate fermentation to lactate in Lentithecium fluviatile CBS 122367

Class: Fermentation. Proteins placed by automatic annotation (unreviewed entries).

Sub-pathway: (S)-lactate from pyruvate
Step 1 of 1: L-lactate dehydrogenase (EC 1.1.1.27). Genes: K458DRAFT_304756 (A0A6G1IYR3)
  (S)-lactate + NAD(+) = pyruvate + NADH + H(+) [RHEA:23444]
